Pantoea.stewartii_3_model (LanCong07/maize), a genome-scale metabolic model of Pantoea stewartii: subsystems with one or two reactions
The model file names no subsystems; reactions are grouped by the subsystem or pathway that their identifiers have in BiGG, VMH, KEGG or MetaCyc, so a group may be only a fragment of its pathway.

Alternate Carbon
- H+ + L-Lactaldehyde + NADPH <=> 1,3-Propanediol + NADP+ in the cytosol. 1,3-propanediol dehydrogenase, no gene assigned.

Benzoate degradation
- CoA + 3-Oxoadipyl-CoA => Acetyl-CoA + Succinyl-CoA in the cytosol. 3-oxoadipyl-CoA thiolase (EC 2.3.1.16, 2.3.1.174), no gene assigned.

Fructose and mannose metabolism
- ATP + D-Galactose => ADP + D-Galactose 6-phosphate + H+ in the cytosol. A6PAG, no gene assigned.

Lipids
- NAD+ + Palmitoyl-CoA (n-C16:0CoA) <=> H+ + Trans-Hexadec-2-enoyl-CoA + NADH in the cytosol. Acyl-CoA dehydrogenase (hexadecanoyl-CoA), encoded by bin2_SPAdes_re_assembly_contigs_fa_56.

Glycine, serine and threonine metabolism
- Glycine + H+ + Succinyl-CoA <=> 5-Amino-4-oxopentanoate + CO2 + CoA in the cytosol. ALAS, no gene assigned.

Ubiquinone and other terpenoid-quinone biosynthesis
- 2-Demethylmenaquinol 8 + S-Adenosyl-L-methionine => S-Adenosyl-L-homocysteine + 3 H+ + Menaquinone 8 in the cytosol. AMMQLT8_2, no gene assigned.

Cysteine Metabolism
- Cys Gly + H2O => L-Cysteine + Glycine in the cytosol. Alanyl aminopeptidase (cys-gly) (EC 3.4.11.1, 3.4.11.2, 3.4.11.23, 3.4.13.-, 3.4.13.18), encoded by bin2_SPAdes_re_assembly_contigs_fa_59.

Amino acids and related molecules
- L-Arginine + ATP <=> ADP + L Arginine phosphate + H+ in the cytosol. ATPL arginine N phosphotransferase (EC 2.7.3.3), no gene assigned.
- L-Arginine + H2O => L Ornithine + Urea in the cytosol. Arginase (EC 3.5.3.1), no gene assigned.

Heavy Metal Tolerance
- Arsenite [cytosol] + H+ [periplasm] => Arsenite [periplasm] + H+ [cytosol]. Arsenite transporter via proton antiport  periplasm, encoded by bin2_SPAdes_re_assembly_contigs_fa_61.

Threonine and Lysine Metabolism
- L-Aspartate + ATP <=> 4-Phospho-L-aspartate + ADP in the cytosol. Aspartate kinase (EC 2.7.2.4), encoded by bin2_SPAdes_re_assembly_contigs_fa_35.
- L-Homoserine + NADP+ <=> L-Aspartate 4-semialdehyde + H+ + NADPH in the cytosol. Homoserine dehydrogenase (NADPH) (EC 1.1.1.3), encoded by bin2_SPAdes_re_assembly_contigs_fa_35.

Starch and sucrose metabolism
- Cellobiose + H2O <=> 2 D-Glucose in the cytosol. Beta-glucosidase (EC 3.2.1.21, 3.2.1.74), no gene assigned.

ROS Detoxification
- 2 Hydrogen peroxide => 2 H2O + O2 in the cytosol. Catalase (EC 1.11.1.21, 1.11.1.6), encoded by bin2_SPAdes_re_assembly_contigs_fa_56.

Nitrogen metabolism
- ATP + CO2 + Ammonium <=> ADP + Carbamoyl phosphate + 2 H+ in the cytosol. Carbamate kinase (EC 2.7.2.2), no gene assigned.
- 2 H+ [periplasm] + 3 Menaquinol 8 [cytosol] + Nitrite [periplasm] => 2 H2O [periplasm] + 3 Menaquinone 8 [cytosol] + Ammonium [periplasm]. Nitrite Reductase (Menaquinole-8, periplasm), no gene assigned.

Other Amino Acid Metabolism
- Choline + NAD+ => Betaine aldehyde + H+ + NADH in the cytosol. Choline dehydrogenase (EC 1.1.1.1), encoded by bin2_SPAdes_re_assembly_contigs_fa_41.

Nucleotides
- CMP + CTP <=> 2 CDP in the cytosol. Adenylate kinase, no gene assigned.
- DUDP + H2O => DUMP + H+ + Phosphate in the cytosol. Nucleoside-diphosphatase (dUDP) (EC 3.6.1.23), no gene assigned.

Tyrosine, Tryptophan, and Phenylalanine Metabolism
- 3-Dehydroquinate => 3-Dehydroshikimate + H2O in the cytosol. 3-dehydroquinate dehydratase, irreversible (EC 4.2.1.10), encoded by bin2_SPAdes_re_assembly_contigs_fa_40.

Formaldehyde Metabolism
- 2 Formaldehyde + H2O => Formate + H+ + Methanol in the cytosol. Formaldehyde dismutase, no gene assigned.

Methane metabolism
- Formate + NAD+ => CO2 + NADH in the cytosol. Formate dehydrogenase (EC 1.2.1.2), encoded by bin2_SPAdes_re_assembly_contigs_fa_48.

Iron uptake and metabolism
- Iron (Fe3+) + Pyoverdine P putida specific <=> Ferrypyoverdine P putida KT2440 specific in the extracellular space. Ferripyoverdine complex formation  P putida KT2440 specific, spontaneous (no gene).

Glycerolipid metabolism
- D-Glyceraldehyde + H2O + NAD+ => (R)-Glycerate + 2 H+ + NADH in the cytosol. D-Glyceraldehyde dehydrogenase (EC 1.2.1.3), encoded by bin2_SPAdes_re_assembly_contigs_fa_9.

Photorespiration/Glyoxylate Degredation
- Glyoxylate + H+ + NADH + Ammonium => Glycine + H2O + NAD+ in the cytosol. Gylcine dehydrogenase (deamidating), no gene assigned.

Lipid Metabolism
- Glycerophosphoglycerol [extracellular space] + H2O [cytosol] => Glycerol 3-phosphate [cytosol] + Glycerol [cytosol] + H+ [cytosol]. Glycerophosphodiester phosphodiesterase (Glycerophosphoglycerol), no gene assigned.

Cholesterol metabolism
- Acetoacetyl-CoA + Acetyl-CoA + H2O => CoA + H+ + Hydroxymethylglutaryl CoA in the cytosol. Hydroxymethylglutaryl CoA synthase (EC 2.3.3.10), no gene assigned.

Citrate cycle (TCA cycle)
- Isocitrate + NAD+ <=> 2-Oxoglutarate + CO2 + NADH in the cytosol. Isocitrate dehydrogenase (NAD) (EC 1.1.1.286, 1.1.1.41), no gene assigned.

Nucleotides and nucleic acids
- GTP + NAD+ => GDP + H+ + NADP+ in the cytosol. NAD kinase  GTP (EC 2.7.1.23), no gene assigned.

Central Metabolism
- Acetoacetate + Succinyl-CoA <=> Acetoacetyl-CoA + Succinate in the cytosol. 3-oxoacid CoA-transferase (Succinyl-CoA: acetoacetate) (EC 2.8.3.5), no gene assigned.

Anaplerotic Reactions
- CO2 + H2O + Phosphoenolpyruvate => H+ + Oxaloacetate + Phosphate in the cytosol. Phosphoenolpyruvate carboxylase (EC 4.1.1.31), encoded by bin2_SPAdes_re_assembly_contigs_fa_35.

Inorganic polyphosphates metabolism
- 47 GDP + Polyphosphate 50 => 47 GTP + Inorganic triphosphate in the cytosol. Polyphosphate utilization  GDP dependent, no gene assigned.
- 47 ATP + Inorganic triphosphate <=> 47 ADP + Polyphosphate 50 in the cytosol. Polyphosphate kinase  PolyP synthesis, no gene assigned.

Vitamins and Cofactor Biosynthesis
- D-4'-Phosphopantothenate + CTP + L-Cysteine => N-((R)-4-Phosphopantothenoyl)-L-cysteine + CDP + H+ + Phosphate in the cytosol. Phosphopantothenate-cysteine ligase (EC 6.3.2.5), no gene assigned.

Purine metabolism (De novo)
- ATP + 2-(Formamido)-N1-(5-phospho-D-ribosyl)acetamidine => ADP + 5-amino-1-(5-phospho-D-ribosyl)imidazole + Phosphate + H+ in the cytosol. Phosphoribosylformylglycinamidine cyclo-ligase (EC 6.3.3.1), no gene assigned.

Histidine metabolism
- ATP + Alpha-D-Ribose 5-phosphate <=> AMP + H+ + 5-Phospho-alpha-D-ribose 1-diphosphate in the cytosol. Phosphoribosylpyrophosphate synthetase (EC 2.7.6.1), no gene assigned.

Pyrimidine metabolism
- Cytosine + Alpha-D-Ribose 1-phosphate <=> Cytidine + Phosphate in the cytosol. Pyrimidine-nucleoside phosphorylase (cytosine) (EC 2.4.2.2), no gene assigned.
- DUMP + H+ + 5,10-Methylenetetrahydrofolate + NADPH => DTMP + NADP+ + 5,6,7,8-Tetrahydrofolate in the cytosol. Thymidylate synthase (FAD dependent) (EC 2.1.1.148), no gene assigned.

Phenylalanine, tyrosine and tryptophan biosynthesis
- NADP+ + Quinate <=> 3-Dehydroquinate + H+ + NADPH in the cytosol. Quinate dehydrogenase  NADP, no gene assigned.

Glycine and Serine Metabolism
- H2O + O2 + Sarcosine => Formaldehyde + Glycine + Hydrogen peroxide in the cytosol. Sarcosine oxidase (EC 1.5.3.1), encoded by bin2_SPAdes_re_assembly_contigs_fa_42.

Glyoxylate and dicarboxylate metabolism
- Glyoxylate + L-Serine <=> Glycine + Hydroxypyruvate in the cytosol. Serine-glyoxilate aminotransferase (EC 2.6.1.45), no gene assigned.

Stickland Reaction
- Glycine betaine + Phosphate + Reduced thioredoxin + H+ => Acetyl phosphate + H2O + Trimethylamine + Oxidized thioredoxin in the cytosol. SR5, no gene assigned.

Folate biosynthesis
- Folate + 2 H+ + 2 NADPH => 2 NADP+ + 5,6,7,8-Tetrahydrofolate in the cytosol. 5,6,7,8-Tetrahydrofolate:NADP+ oxidoreductase (EC 1.5.1.3), no gene assigned.

Thiamine metabolism
- H2O + Thiamin monophosphate => Phosphate + Thiamin in the cytosol. Thiamin phosphatase (EC 3.1.3.2), no gene assigned.

Thiamin Biosynthesis
- L-Cysteine + 1-deoxy-D-xylulose + L-Tyrosine => 4-Hydroxy-benzyl alcohol + 4-Methyl-5-(2-hydroxyethyl)-thiazole + CO2 + H2O + 2 H+ + Ammonium + Pyruvate in the cytosol. THZSN, no gene assigned.

Porphyrin and chlorophyll metabolism
- 2 Iron (Fe3+) + NADH => 2 Fe2+ + H+ + NAD+ in the cytosol. Transferrin: NAD+ oxidoreductase, no gene assigned.

PEP-dependent transporter
- H2O [cytosol] + Phosphoenolpyruvate [cytosol] + UDP-N-acetyl-3-O-(1-carboxyvinyl)-D-glucosamine [extracellular space] => 3 H+ [cytosol] + Phosphate [cytosol] + Pyruvate [cytosol] + UDP-N-acetyl-3-O-(1-carboxyvinyl)-D-glucosamine [cytosol]. UACCpts, no gene assigned.

Aminosugar metabolism
- H2O + UDP-N-acetyl-D-glucosamine <=> N-Acetyl-D-mannosamine + H+ + UDP in the cytosol. UDP-N-acetyl-D-glucosamine 2-epimerase (Hydrolysis) (EC 3.2.1.183, 5.1.3.14, 5.1.3.7), no gene assigned.

Amino sugar and nucleotide sugar metabolism
- H+ + NADH + UDP-N-acetyl-3-O-(1-carboxyvinyl)-D-glucosamine => NAD+ + UDP-N-acetylmuramate in the cytosol. UAGHD, no gene assigned.

Biomass and maintenance functions
- ATP + H2O => ADP + H+ + Phosphate in the cytosol. ATP maintenance requirement (EC 3.6.1.15, 3.6.1.3, 3.6.1.5), no gene assigned.